aminopropylcadaverine biosynthesis

Organism: Bacillus subtilis 168
Source: BsubCyc 2.6
This pathway was predicted computationally in this organism.

Identifier: PWY0-1303
Pathway class: Amide, Amidine, Amine, and Polyamine Biosynthesis
Evidence: computational

Reactions in order:
1. H+ + L-lysine => CO2 + cadaverine (EC 4.1.1.18; LYSDECARBOX-RXN)
   enzyme: putative lysine decarboxylase, encoded by yaaO (BSU00270)
2. cadaverine + S-adenosyl 3-(methylthio)propylamine => H+ + aminopropylcadaverine + S-methyl-5'-thioadenosine (EC 2.5.1; RXN0-5217)
   no enzyme is linked to this step in the database

Genes (1): yaaO
